A KEGG organism pathway
Organism: Ornithinimicrobium faecis (Prokaryotes > Bacteria > Actinomycetota > Ornithinimicrobium)
Derived from the reference map by orthology, which does not show that the pathway is active here.

Reactions
* 1-Acyl-sn-glycerol 3-phosphate => Phosphatidate. Phosphatidate + CoA <=> 1-Acyl-sn-glycerol 3-phosphate + Acyl-CoA (R02241, EC 2.3.1.51). Catalysed by 1-acyl-sn-glycerol-3-phosphate acyltransferase: NF556_08525, NF556_19045.
* 1,2-Diacyl-sn-glycerol => Triacylglycerol. Triacylglycerol + CoA <=> 1,2-Diacyl-sn-glycerol + Acyl-CoA (R02251, EC 2.3.1.20). Catalysed by wax synthase / diacylglycerol O-acyltransferase: NF556_13850.
* sn-Glycerol 3-phosphate => Glycerol. sn-Glycerol 3-phosphate + H2O <=> Glycerol + Orthophosphate (R00841, EC 3.1.3.21). Catalysed by glycerol-1-phosphatase: NF556_12065.
* Glycerol => sn-Glycerol 3-phosphate. ATP + Glycerol <=> ADP + sn-Glycerol 3-phosphate (R00847, EC 2.7.1.30). Catalysed by glycerol kinase: glpK (NF556_13140).
* 1,2-Diacyl-sn-glycerol => Phosphatidate. ATP + 1,2-Diacyl-sn-glycerol <=> ADP + Phosphatidate (R02240, EC 2.7.1.107). Catalysed by diacylglycerol kinase (ATP): NF556_11040.
* Diglucosyldiacylglycerol => Glycerophosphoglycoglycerolipid. Phosphatidylglycerol + Diglucosyldiacylglycerol <=> 1,2-Diacyl-sn-glycerol + Glycerophosphoglycoglycerolipid (R05081, EC 2.7.8.20). Catalysed by lipoteichoic acid synthase: NF556_08125.
* alpha-Kojibiosyldiacylglycerol => Glycerophosphoglycoglycerolipid. Phosphatidylglycerol + alpha-Kojibiosyldiacylglycerol <=> 1,2-Diacyl-sn-glycerol + Glycerophosphoglycoglycerolipid (R10849, EC 2.7.8.20). Catalysed by lipoteichoic acid synthase: NF556_08125.
* Glycerone => Glycerone phosphate. Phosphoenolpyruvate + Glycerone <=> Pyruvate + Glycerone phosphate (R01012, EC 2.7.1.121). Catalysed by phosphoenolpyruvate---glycerone phosphotransferase subunit DhaK: dhaK (NF556_12670); phosphoenolpyruvate---glycerone phosphotransferase subunit DhaL: dhaL (NF556_12665).
* D-Glyceraldehyde <=> D-Glycerate. D-Glyceraldehyde + NAD+ + H2O <=> D-Glycerate + NADH + H+ (R01752, EC 1.2.1.3). Catalysed by aldehyde dehydrogenase (NAD+): NF556_00230, NF556_14185, NF556_17370, NF556_17395.
* D-Glycerate => 2-Phospho-D-glycerate. D-Glycerate + ATP <=> 2-Phospho-D-glycerate + ADP (R08572, EC 2.7.1.165). Catalysed by glycerate 2-kinase: NF556_08285, NF556_08375.

Name of this pathway: Glycerolipid metabolism - Ornithinimicrobium faecis
KEGG pathway ofa00561
Class: Metabolism > Lipid metabolism
